Clusters of the STRING functional association network
Organism: Saccharophagus degradans
Each line gives the genes, then the name.

Sde_2868 (Putative esterase); Sde_2869 (TPR repeat); Sde_2870 (Transcriptional regulatory protein-like protein); Sde_2871 (Hypothetical protein); Sde_2978 (Alcohol dehydrogenase GroES-like protein); Sde_2980 (Hypothetical protein); Sde_2981 (Hypothetical protein); Sde_2983 (Hypothetical protein); Sde_2984 (C-5 sterol desaturase); Sde_3995 (Cyclic nucleotide-binding protein); Sde_3996 (Protein of unknown function DUF606); Sde_3997 (GCN5-related N-acetyltransferase); Sde_3998 (Conserved hypothetical protein) -> Mostly uncharacterized, incl. Fatty acid hydroxylase, and Zinc-binding dehydrogenase
Sde_2868 (Putative esterase); Sde_2869 (TPR repeat); Sde_2870 (Transcriptional regulatory protein-like protein); Sde_2871 (Hypothetical protein); Sde_3995 (Cyclic nucleotide-binding protein); Sde_3996 (Protein of unknown function DUF606); Sde_3997 (GCN5-related N-acetyltransferase); Sde_3998 (Conserved hypothetical protein) -> Mixed, incl. Esterase-like, and Cyclic nucleotide-binding domain superfamily
Sde_2978 (Alcohol dehydrogenase GroES-like protein); Sde_2980 (Hypothetical protein); Sde_2981 (Hypothetical protein); Sde_2983 (Hypothetical protein); Sde_2984 (C-5 sterol desaturase) -> Mixed, incl. Fatty acid hydroxylase, and Zinc-binding dehydrogenase
Sde_0053 (Phospholipase/lecithinase/hemolysin-like protein); Sde_0103 (Hypothetical protein); Sde_0104 (Membrane protein-like protein); Sde_0105 (Histidine kinase, HAMP region); Sde_0107 (PhnA protein); Sde_0781 (Conserved hypothetical protein); Sde_0782 (Ribosomal large subunit pseudouridine synthase F); Sde_0783 (Tetratricopeptide TPR_2); Sde_0784 (Hypothetical protein); Sde_0785 (Protein of unknown function DUF924); Sde_2219 (Conserved hypothetical protein); Sde_2220 (B-glycosyltransferase-like protein); Sde_2221 (Radical SAM); Sde_2313 (Phospholipase/lecithinase/hemolysin-like protein); Sde_2891 (Conserved hypothetical protein); Sde_2892 (Peptidase M15A); Sde_2893 (Peptidoglycan-binding domain 1); Sde_2894 (Hypothetical protein); Sde_2895 (MscS Mechanosensitive ion channel); Sde_2896 (GGDEF domain); Sde_2937 (Pentapeptide repeat); Sde_3620 (Methyltransferase type 11); Sde_3724 (Sterol desaturase-like protein); Sde_3726 (FAD dependent oxidoreductase); Sde_3727 (Major facilitator superfamily MFS_1); Sde_3863 (Hypothetical protein); Sde_3864 (Ion transport protein); Sde_3865 (NAD-dependent DNA ligase (contains BRCT domain type II)); Sde_3866 (Hypothetical protein); Sde_3867 (Hypothetical protein); Sde_3889 (Conserved hypothetical protein); Sde_3890 (Hypothetical protein); ply14A (Alginate lyase-like protein); Sde_3919 (Conserved hypothetical protein); Sde_3921 (Hypothetical protein); Sde_3922 (Hypothetical protein) -> Mostly uncharacterized, incl. GDSL lipase/esterase, and Fatty acid hydroxylase
Sde_0053 (Phospholipase/lecithinase/hemolysin-like protein); Sde_0103 (Hypothetical protein); Sde_0104 (Membrane protein-like protein); Sde_0105 (Histidine kinase, HAMP region); Sde_0107 (PhnA protein); Sde_0781 (Conserved hypothetical protein); Sde_0782 (Ribosomal large subunit pseudouridine synthase F); Sde_0783 (Tetratricopeptide TPR_2); Sde_0784 (Hypothetical protein); Sde_0785 (Protein of unknown function DUF924); Sde_2313 (Phospholipase/lecithinase/hemolysin-like protein); Sde_2891 (Conserved hypothetical protein); Sde_2892 (Peptidase M15A); Sde_2893 (Peptidoglycan-binding domain 1); Sde_2894 (Hypothetical protein); Sde_2895 (MscS Mechanosensitive ion channel); Sde_2896 (GGDEF domain); Sde_2937 (Pentapeptide repeat); Sde_3889 (Conserved hypothetical protein); Sde_3890 (Hypothetical protein) -> Mostly uncharacterized, incl. GDSL lipase/esterase, and PGBD superfamily
Sde_0053 (Phospholipase/lecithinase/hemolysin-like protein); Sde_0103 (Hypothetical protein); Sde_0104 (Membrane protein-like protein); Sde_0105 (Histidine kinase, HAMP region); Sde_0107 (PhnA protein); Sde_2313 (Phospholipase/lecithinase/hemolysin-like protein); Sde_2891 (Conserved hypothetical protein); Sde_2892 (Peptidase M15A); Sde_2893 (Peptidoglycan-binding domain 1); Sde_2894 (Hypothetical protein); Sde_2895 (MscS Mechanosensitive ion channel); Sde_2896 (GGDEF domain); Sde_2937 (Pentapeptide repeat); Sde_3889 (Conserved hypothetical protein); Sde_3890 (Hypothetical protein) -> Mixed, incl. GDSL lipase/esterase, and PGBD superfamily
Sde_0103 (Hypothetical protein); Sde_0104 (Membrane protein-like protein); Sde_0105 (Histidine kinase, HAMP region); Sde_0107 (PhnA protein); Sde_2313 (Phospholipase/lecithinase/hemolysin-like protein) -> Mixed, incl. GDSL lipase/esterase, and HAMP (Histidine kinases, Adenylyl cyclases, Methyl binding proteins, Phosphatases) domain
Sde_2891 (Conserved hypothetical protein); Sde_2892 (Peptidase M15A); Sde_2893 (Peptidoglycan-binding domain 1); Sde_2894 (Hypothetical protein); Sde_2895 (MscS Mechanosensitive ion channel); Sde_2896 (GGDEF domain) -> Mixed, incl. PGBD superfamily, and Domain of unknown function (DUF4440)
Sde_0781 (Conserved hypothetical protein); Sde_0782 (Ribosomal large subunit pseudouridine synthase F); Sde_0783 (Tetratricopeptide TPR_2); Sde_0784 (Hypothetical protein); Sde_0785 (Protein of unknown function DUF924) -> Mixed, incl. Cell-cell signaling, and Pseudouridine synthase, RsuA/RluB/E/F
Sde_2219 (Conserved hypothetical protein); Sde_2220 (B-glycosyltransferase-like protein); Sde_2221 (Radical SAM); Sde_3620 (Methyltransferase type 11); Sde_3724 (Sterol desaturase-like protein); Sde_3726 (FAD dependent oxidoreductase); Sde_3727 (Major facilitator superfamily MFS_1); Sde_3863 (Hypothetical protein); Sde_3864 (Ion transport protein); Sde_3865 (NAD-dependent DNA ligase (contains BRCT domain type II)); Sde_3866 (Hypothetical protein); Sde_3867 (Hypothetical protein); ply14A (Alginate lyase-like protein); Sde_3919 (Conserved hypothetical protein); Sde_3921 (Hypothetical protein); Sde_3922 (Hypothetical protein) -> Mostly uncharacterized, incl. Fatty acid hydroxylase, and BRCT domain
Sde_2219 (Conserved hypothetical protein); Sde_2220 (B-glycosyltransferase-like protein); Sde_2221 (Radical SAM); Sde_3620 (Methyltransferase type 11); Sde_3724 (Sterol desaturase-like protein); Sde_3726 (FAD dependent oxidoreductase); Sde_3727 (Major facilitator superfamily MFS_1); ply14A (Alginate lyase-like protein); Sde_3919 (Conserved hypothetical protein); Sde_3921 (Hypothetical protein); Sde_3922 (Hypothetical protein) -> Mixed, incl. Fatty acid hydroxylase, and Tricarboxylic acid metabolic process
trpS (tryptophanyl-tRNA synthetase); Sde_2229 (A-glycosyltransferase-like protein); Sde_2231 (Aspartyl aminopeptidase); uppP (Undecaprenyl-diphosphatase); Sde_2234 (Mucin-associated surface protein) -> Mixed, incl. Linker histone H1/H5, and tryptophan-tRNA ligase activity
Sde_2219 (Conserved hypothetical protein); Sde_2220 (B-glycosyltransferase-like protein); Sde_2221 (Radical SAM); Sde_3620 (Methyltransferase type 11); Sde_3919 (Conserved hypothetical protein) -> Mixed, incl. Tricarboxylic acid metabolic process, and Fatty acid hydroxylase
Sde_3863 (Hypothetical protein); Sde_3864 (Ion transport protein); Sde_3865 (NAD-dependent DNA ligase (contains BRCT domain type II)); Sde_3866 (Hypothetical protein); Sde_3867 (Hypothetical protein) -> Mixed, incl. BRCT domain, and Ion channel complex
Sde_0257 (Protein of unknown function UPF0118); Sde_0258 (Histidine kinase); Sde_0259 (MgtC/SapB transporter); Sde_0260 (Sigma-54 factor, interaction region); Sde_0261 (Conserved hypothetical protein); Sde_0265 (Conserved hypothetical protein); Sde_0266 (MscS Mechanosensitive ion channel); Sde_0267 (Hypothetical protein); Sde_0268 (Hypothetical protein); Sde_0269 (Conserved hypothetical protein); Sde_0270 (Protein of unknown function DUF1328); Sde_0604 (CsbD-like protein); Sde_0673 (Hypothetical protein); Sde_1002 (DoxX); Sde_1003 (Conserved hypothetical protein); Sde_1004 (Protein of unknown function DUF692); Sde_1005 (Conserved hypothetical protein); Sde_1921 (MscS Mechanosensitive ion channel); Sde_1985 (Ferritin and Dps); Sde_1986 (Conserved hypothetical protein); Sde_1987 (Cyclic nucleotide-binding); Sde_1988 (Vitamin K epoxide reductase); Sde_1990 (Hypothetical protein); Sde_2301 (Hypothetical protein); Sde_2302 (PRC-barrel); Sde_2762 (Recombinase); Sde_2763 (Hypothetical protein); Sde_2785 (Conserved hypothetical protein); Sde_2786 (Conserved hypothetical protein); Sde_2787 (Helix-turn-helix motif); Sde_2797 (Conserved hypothetical protein); Sde_2989 (MscS Mechanosensitive ion channel); Sde_2990 (Conserved hypothetical protein); Sde_3614 (Hypothetical protein); Sde_3615 (Hypothetical protein); Sde_3783 (Hypothetical protein); Sde_3784 (Transcriptional regulator, XRE family); Sde_3785 (Conserved hypothetical protein); Sde_3786 (Curli production assembly/transport component CsgG); Sde_3787 (Two component transcriptional regulator, LuxR family); Sde_3788 (Conserved hypothetical protein); Sde_3789 (Conserved hypothetical protein); Sde_3868 (Hypothetical protein); Sde_3869 (PRC-barrel); Sde_3891 (Regulatory protein, MarR) -> Mostly uncharacterized, incl. PRC-barrel domain, and Mechanosensitive ion channel activity
Sde_0259 (MgtC/SapB transporter); Sde_0260 (Sigma-54 factor, interaction region); Sde_0261 (Conserved hypothetical protein); Sde_0265 (Conserved hypothetical protein); Sde_0673 (Hypothetical protein); Sde_1002 (DoxX); Sde_1003 (Conserved hypothetical protein); Sde_1004 (Protein of unknown function DUF692); Sde_1005 (Conserved hypothetical protein); Sde_1921 (MscS Mechanosensitive ion channel); Sde_2762 (Recombinase); Sde_2763 (Hypothetical protein); Sde_2785 (Conserved hypothetical protein); Sde_2786 (Conserved hypothetical protein); Sde_2787 (Helix-turn-helix motif); Sde_2797 (Conserved hypothetical protein); Sde_3614 (Hypothetical protein); Sde_3615 (Hypothetical protein); Sde_3783 (Hypothetical protein); Sde_3784 (Transcriptional regulator, XRE family); Sde_3785 (Conserved hypothetical protein); Sde_3786 (Curli production assembly/transport component CsgG); Sde_3787 (Two component transcriptional regulator, LuxR family); Sde_3788 (Conserved hypothetical protein); Sde_3789 (Conserved hypothetical protein); Sde_3891 (Regulatory protein, MarR) -> Mostly uncharacterized, incl. Toxin-antitoxin complex, and Putative DNA-binding domain superfamily
Sde_2762 (Recombinase); Sde_2763 (Hypothetical protein); Sde_2785 (Conserved hypothetical protein); Sde_2786 (Conserved hypothetical protein); Sde_2787 (Helix-turn-helix motif); Sde_2797 (Conserved hypothetical protein); Sde_3783 (Hypothetical protein); Sde_3784 (Transcriptional regulator, XRE family); Sde_3785 (Conserved hypothetical protein); Sde_3786 (Curli production assembly/transport component CsgG); Sde_3787 (Two component transcriptional regulator, LuxR family); Sde_3788 (Conserved hypothetical protein); Sde_3789 (Conserved hypothetical protein); Sde_3891 (Regulatory protein, MarR) -> Mixed, incl. Toxin-antitoxin complex, and Putative DNA-binding domain superfamily
Sde_3785 (Conserved hypothetical protein); Sde_3786 (Curli production assembly/transport component CsgG); Sde_3787 (Two component transcriptional regulator, LuxR family); Sde_3788 (Conserved hypothetical protein); Sde_3789 (Conserved hypothetical protein) -> Mixed, incl. Heme catabolic process, and Outer membrane-bounded periplasmic space
Sde_2762 (Recombinase); Sde_2763 (Hypothetical protein); Sde_2785 (Conserved hypothetical protein); Sde_2786 (Conserved hypothetical protein); Sde_2787 (Helix-turn-helix motif); Sde_2797 (Conserved hypothetical protein) -> Mixed, incl. Toxin-antitoxin complex, and Helix-turn-helix domain
Sde_0259 (MgtC/SapB transporter); Sde_0260 (Sigma-54 factor, interaction region); Sde_0261 (Conserved hypothetical protein); Sde_0265 (Conserved hypothetical protein); Sde_0673 (Hypothetical protein); Sde_1002 (DoxX); Sde_1003 (Conserved hypothetical protein); Sde_1004 (Protein of unknown function DUF692); Sde_1005 (Conserved hypothetical protein); Sde_1921 (MscS Mechanosensitive ion channel) -> Mixed, incl. DoxX family, and Xylose isomerase-like superfamily
Sde_0259 (MgtC/SapB transporter); Sde_0260 (Sigma-54 factor, interaction region); Sde_0261 (Conserved hypothetical protein); Sde_0265 (Conserved hypothetical protein); Sde_0673 (Hypothetical protein) -> Mixed, incl. Sigma-54 interaction domain, ATP-binding site 1, and ATP hydrolysis activity
Sde_1002 (DoxX); Sde_1003 (Conserved hypothetical protein); Sde_1004 (Protein of unknown function DUF692); Sde_1005 (Conserved hypothetical protein); Sde_1921 (MscS Mechanosensitive ion channel) -> Mixed, incl. DoxX family, and Xylose isomerase-like superfamily
Sde_0257 (Protein of unknown function UPF0118); Sde_0258 (Histidine kinase); Sde_0266 (MscS Mechanosensitive ion channel); Sde_0267 (Hypothetical protein); Sde_0268 (Hypothetical protein); Sde_0269 (Conserved hypothetical protein); Sde_0270 (Protein of unknown function DUF1328); Sde_0604 (CsbD-like protein); Sde_1985 (Ferritin and Dps); Sde_1986 (Conserved hypothetical protein); Sde_1987 (Cyclic nucleotide-binding); Sde_1988 (Vitamin K epoxide reductase); Sde_2301 (Hypothetical protein); Sde_2302 (PRC-barrel); Sde_2989 (MscS Mechanosensitive ion channel); Sde_2990 (Conserved hypothetical protein); Sde_3868 (Hypothetical protein); Sde_3869 (PRC-barrel) -> Mixed, incl. PRC-barrel domain, and BON domain
Sde_0257 (Protein of unknown function UPF0118); Sde_0258 (Histidine kinase); Sde_0270 (Protein of unknown function DUF1328); Sde_0604 (CsbD-like protein); Sde_1985 (Ferritin and Dps); Sde_1986 (Conserved hypothetical protein); Sde_1987 (Cyclic nucleotide-binding); Sde_1988 (Vitamin K epoxide reductase); Sde_2301 (Hypothetical protein); Sde_2302 (PRC-barrel); Sde_2989 (MscS Mechanosensitive ion channel); Sde_2990 (Conserved hypothetical protein); Sde_3869 (PRC-barrel) -> Mixed, incl. PRC-barrel domain, and BON domain
Sde_0257 (Protein of unknown function UPF0118); Sde_1988 (Vitamin K epoxide reductase); Sde_2302 (PRC-barrel); Sde_2989 (MscS Mechanosensitive ion channel); Sde_2990 (Conserved hypothetical protein); Sde_3869 (PRC-barrel) -> Mixed, incl. Sporulation, and BON domain
dnaA (Chromosomal replication initiator protein DnaA); dnaN (DNA polymerase III, beta subunit); recF (DNA replication and repair protein RecF); gyrB (DNA gyrase subunit B); Sde_0066 (Ribonuclease H); polA (DNA polymerase I); rep (ATP-dependent DNA helicase Rep); parE (DNA topoisomerase IV subunit B); parC (DNA topoisomerase IV subunit A); radA (DNA repair protein RadA); Sde_0446 (Conserved hypothetical protein); Sde_0575 (Type III restriction enzyme, res subunit); Sde_0674 (YebG); dnaG (Histidine kinase); Sde_0878 (Cobyrinic acid a,c-diamide synthase); uvrA (Excinuclease ABC subunit A); Sde_0996 (Single-strand binding protein); dnaE2 (DNA polymerase III, alpha subunit); Sde_1029 (Hypothetical protein); Sde_1030 (Hypothetical protein); Sde_1060 (Primary replicative DNA helicase); Sde_1106 (DNA polymerase III, alpha subunit); Sde_1158 (5'-3' exonuclease); Sde_1174 (Hypothetical protein); mutS (DNA mismatch repair protein MutS); recA (recA protein); recX (Regulatory protein RecX); dnaX (DNA polymerase III, gamma subunit / DNA polymerase III, tau subunit); Sde_1371 (DNA polymerase III chi subunit, HolC); Sde_1489 (ATP-dependent DNA helicase RecQ); Sde_1511 (DNA damage-inducible DNA polymerase II); topB (DNA topoisomerase III); Sde_1652 (DNA polymerase III, delta prime subunit); rapA (Helicase-like protein); uvrB (Excinuclease ABC subunit B); topA (DNA topoisomerase); Sde_1786 (Hypothetical protein); lexA (SOS-response transcriptional repressor, LexA); Sde_1829 (Conserved hypothetical protein); Sde_1925 (Type III restriction enzyme, res subunit); dnaQ (DNA polymerase III, epsilon subunit); uvrC (Excinuclease ABC subunit C); gyrA (DNA gyrase subunit A); dinG (Helicase c2); dinB (DNA-directed DNA polymerase); mutL (DNA mismatch repair protein MutL); priA (Transcription elongation factor GreA / replication restart DNA helicas); Sde_2735 (DNA repair protein RecN); Sde_3310 (DNA polymerase III, delta subunit); Sde_3411 (DNA polymerase III, epsilon subunit); mutM (DNA-(apurinic or apyrimidinic site) lyase / Formamidopyrimidine-DNA gl); Sde_3764 (ATP-dependent DNA helicase UvrD); Sde_4008 (Hypothetical protein); Sde_4009 (Chromosome segregation DNA-binding protein); Sde_4010 (Chromosome segregation ATPase); rsmG (Methyltransferase GidB); mnmG (Glucose inhibited division protein A); mnmE (tRNA modification GTPase trmE) -> DNA replication, and DNA damage
rlmF (Protein of unknown function DUF890); Sde_0310 (Methyl-accepting chemotaxis sensory transducer); Sde_0311 (Conserved hypothetical protein); Sde_0312 (Conserved hypothetical protein); Sde_0313 (Type IV pilus assembly PilZ); Sde_0375 (Hypothetical protein); Sde_0376 (Fatty acid cistrans isomerase); Sde_0377 (Hypothetical protein); Sde_0378 (Conserved hypothetical protein); Sde_0379 (Transcriptional regulator); cbm2A (Cellulose-binding protein); Sde_1490 (Conserved hypothetical protein); Sde_1491 (Cytochrome B561); Sde_1492 (Hypothetical protein); Sde_1539 (Protein of unknown function DUF45); Sde_1540 (Glutaredoxin); Sde_1541 (Globin); Sde_1543 (Conserved hypothetical protein); Sde_1544 (Dienelactone hydrolase); Sde_1545 (YaeQ); Sde_1604 (Conserved hypothetical protein); Sde_1738 (Cytochrome B561); Sde_1739 (YceI); Sde_1740 (Hypothetical protein); Sde_2039 (HipA-like protein); Sde_2040 (Conserved hypothetical protein); Sde_2041 (Protein of unknown function DUF1555); Sde_2042 (Hypothetical protein); Sde_2043 (Peptidase S26A, signal peptidase I); Sde_3227 (Protein of unknown function DUF336); Sde_3228 (Hypothetical protein); Sde_3229 (YceI); rimO (Conserved hypothetical protein); Sde_3811 (Hypothetical protein); Sde_3812 (Hypothetical protein); Sde_3813 (CBS domain protein); Sde_3814 (Hypothetical protein); Sde_3815 (Hypothetical protein); Sde_3816 (GCN5-related N-acetyltransferase); Sde_3817 (Transcriptional regulator, XRE family); Sde_3818 (Hypothetical protein); Sde_3819 (Conserved hypothetical protein); Sde_3852 (Methyltransferase type 11); Sde_3853 (Hypothetical protein); Sde_3854 (Conserved hypothetical protein); Sde_4003 (Cytochrome B561) -> Mostly uncharacterized, incl. Helix-turn-helix XRE-family like proteins, and Prokaryotic cytochrome b561
rlmF (Protein of unknown function DUF890); Sde_0375 (Hypothetical protein); Sde_0376 (Fatty acid cistrans isomerase); Sde_0377 (Hypothetical protein); Sde_0378 (Conserved hypothetical protein); Sde_0379 (Transcriptional regulator); Sde_1539 (Protein of unknown function DUF45); Sde_1540 (Glutaredoxin); Sde_1541 (Globin); Sde_1543 (Conserved hypothetical protein); Sde_1544 (Dienelactone hydrolase); Sde_1545 (YaeQ); Sde_1604 (Conserved hypothetical protein); Sde_2039 (HipA-like protein); Sde_2040 (Conserved hypothetical protein); Sde_2041 (Protein of unknown function DUF1555); Sde_2042 (Hypothetical protein); Sde_2043 (Peptidase S26A, signal peptidase I); Sde_3811 (Hypothetical protein); Sde_3812 (Hypothetical protein); Sde_3813 (CBS domain protein); Sde_3814 (Hypothetical protein); Sde_3815 (Hypothetical protein); Sde_3816 (GCN5-related N-acetyltransferase); Sde_3817 (Transcriptional regulator, XRE family); Sde_3818 (Hypothetical protein); Sde_3819 (Conserved hypothetical protein) -> Mixed, incl. Helix-turn-helix XRE-family like proteins, and PEP-CTERM protein-sorting domain
dnaN (DNA polymerase III, beta subunit); Sde_0066 (Ribonuclease H); polA (DNA polymerase I); rep (ATP-dependent DNA helicase Rep); radA (DNA repair protein RadA); Sde_0446 (Conserved hypothetical protein); Sde_0575 (Type III restriction enzyme, res subunit); dnaG (Histidine kinase); uvrA (Excinuclease ABC subunit A); Sde_0996 (Single-strand binding protein); dnaE2 (DNA polymerase III, alpha subunit); Sde_1029 (Hypothetical protein); Sde_1030 (Hypothetical protein); Sde_1060 (Primary replicative DNA helicase); Sde_1106 (DNA polymerase III, alpha subunit); Sde_1158 (5'-3' exonuclease); mutS (DNA mismatch repair protein MutS); recA (recA protein); recX (Regulatory protein RecX); dnaX (DNA polymerase III, gamma subunit / DNA polymerase III, tau subunit); Sde_1371 (DNA polymerase III chi subunit, HolC); Sde_1489 (ATP-dependent DNA helicase RecQ); Sde_1511 (DNA damage-inducible DNA polymerase II); topB (DNA topoisomerase III); Sde_1652 (DNA polymerase III, delta prime subunit); rapA (Helicase-like protein); uvrB (Excinuclease ABC subunit B); topA (DNA topoisomerase); Sde_1829 (Conserved hypothetical protein); Sde_1925 (Type III restriction enzyme, res subunit); dnaQ (DNA polymerase III, epsilon subunit); uvrC (Excinuclease ABC subunit C); dinG (Helicase c2); dinB (DNA-directed DNA polymerase); mutL (DNA mismatch repair protein MutL); priA (Transcription elongation factor GreA / replication restart DNA helicas); Sde_3310 (DNA polymerase III, delta subunit); Sde_3411 (DNA polymerase III, epsilon subunit); mutM (DNA-(apurinic or apyrimidinic site) lyase / Formamidopyrimidine-DNA gl); Sde_3764 (ATP-dependent DNA helicase UvrD) -> DNA replication, and DNA repair complex
Sde_2039 (HipA-like protein); Sde_2040 (Conserved hypothetical protein); Sde_2041 (Protein of unknown function DUF1555); Sde_2042 (Hypothetical protein); Sde_2043 (Peptidase S26A, signal peptidase I); Sde_3811 (Hypothetical protein); Sde_3812 (Hypothetical protein); Sde_3813 (CBS domain protein); Sde_3814 (Hypothetical protein); Sde_3815 (Hypothetical protein); Sde_3816 (GCN5-related N-acetyltransferase); Sde_3817 (Transcriptional regulator, XRE family); Sde_3818 (Hypothetical protein); Sde_3819 (Conserved hypothetical protein) -> Mixed, incl. Helix-turn-helix XRE-family like proteins, and PEP-CTERM protein-sorting domain
Sde_3813 (CBS domain protein); Sde_3814 (Hypothetical protein); Sde_3815 (Hypothetical protein); Sde_3816 (GCN5-related N-acetyltransferase); Sde_3818 (Hypothetical protein); Sde_3819 (Conserved hypothetical protein) -> Mixed, incl. CBS domain, and Acetyltransferase (GNAT) family
polA (DNA polymerase I); rep (ATP-dependent DNA helicase Rep); radA (DNA repair protein RadA); Sde_0446 (Conserved hypothetical protein); Sde_0575 (Type III restriction enzyme, res subunit); uvrA (Excinuclease ABC subunit A); Sde_1158 (5'-3' exonuclease); mutS (DNA mismatch repair protein MutS); recA (recA protein); recX (Regulatory protein RecX); Sde_1489 (ATP-dependent DNA helicase RecQ); Sde_1511 (DNA damage-inducible DNA polymerase II); topB (DNA topoisomerase III); rapA (Helicase-like protein); uvrB (Excinuclease ABC subunit B); Sde_1829 (Conserved hypothetical protein); Sde_1925 (Type III restriction enzyme, res subunit); uvrC (Excinuclease ABC subunit C); dinG (Helicase c2); dinB (DNA-directed DNA polymerase); mutL (DNA mismatch repair protein MutL); mutM (DNA-(apurinic or apyrimidinic site) lyase / Formamidopyrimidine-DNA gl); Sde_3764 (ATP-dependent DNA helicase UvrD) -> DNA repair, and Helicase activity
Sde_2039 (HipA-like protein); Sde_2040 (Conserved hypothetical protein); Sde_2041 (Protein of unknown function DUF1555); Sde_2042 (Hypothetical protein); Sde_2043 (Peptidase S26A, signal peptidase I); Sde_3817 (Transcriptional regulator, XRE family) -> Mixed, incl. Extracellular space, and HipA-like, C-terminal
rlmF (Protein of unknown function DUF890); Sde_0375 (Hypothetical protein); Sde_0376 (Fatty acid cistrans isomerase); Sde_0377 (Hypothetical protein); Sde_0378 (Conserved hypothetical protein); Sde_0379 (Transcriptional regulator); Sde_1539 (Protein of unknown function DUF45); Sde_1540 (Glutaredoxin); Sde_1541 (Globin); Sde_1543 (Conserved hypothetical protein); Sde_1544 (Dienelactone hydrolase); Sde_1545 (YaeQ); Sde_1604 (Conserved hypothetical protein) -> Mixed, incl. Helix-turn-helix XRE-family like proteins, and Globin/Protoglobin
Sde_0375 (Hypothetical protein); Sde_0376 (Fatty acid cistrans isomerase); Sde_0377 (Hypothetical protein); Sde_0378 (Conserved hypothetical protein); Sde_0379 (Transcriptional regulator); Sde_1604 (Conserved hypothetical protein) -> Mixed, incl. SAP domain superfamily, and Protein of unknown function DUF748
polA (DNA polymerase I); rep (ATP-dependent DNA helicase Rep); radA (DNA repair protein RadA); Sde_0446 (Conserved hypothetical protein); uvrA (Excinuclease ABC subunit A); Sde_1158 (5'-3' exonuclease); mutS (DNA mismatch repair protein MutS); recA (recA protein); recX (Regulatory protein RecX); Sde_1489 (ATP-dependent DNA helicase RecQ); Sde_1511 (DNA damage-inducible DNA polymerase II); topB (DNA topoisomerase III); uvrB (Excinuclease ABC subunit B); uvrC (Excinuclease ABC subunit C); dinB (DNA-directed DNA polymerase); mutL (DNA mismatch repair protein MutL); mutM (DNA-(apurinic or apyrimidinic site) lyase / Formamidopyrimidine-DNA gl); Sde_3764 (ATP-dependent DNA helicase UvrD) -> DNA repair, and DExx box DNA helicase domain superfamily
